7-cyano-7-deazaguanine biosynthesis in Zophobihabitans entericus

Class: Purine metabolism. Proteins placed by automatic annotation (unreviewed entries).

Member: 7-cyano-7-deazaguanine synthase (EC 6.3.4.20). Genes: queC (IPMB12_05415, A0A6G9IAA4)
  7-carboxy-7-carbaguanine + NH4(+) + 2 ATP = 7-cyano-7-carbaguanine + 2 AMP + 2 diphosphate + 2 H(+) [RHEA:27982]
